EMBL GEMs Streptomyces auratus AGR0001: Valine, leucine, and isoleucine metabolism
Organism: Streptomyces auratus AGR0001
20 reactions and 17 genes.
The model file names no subsystems; reactions are grouped by the subsystem or pathway that their identifiers have in BiGG, VMH, KEGG or MetaCyc, so a group may be only a fragment of its pathway.

reaction | equation | compartment | EC | gene rule | PMID
3HBCOAHL: 3-hydroxyisobutyryl-CoA hydrolase | H2O + (S)-3-Hydroxyisobutyryl-CoA → CoA + H+ + 3-Hydroxy-2-methylpropanoate | cytosol | 3.1.2.4 | - | -
HIBDkt: 3-hydroxyisobutyrate dehydrogenase | NAD+ + 3-Hydroxy-2-methylpropanoate → H+ + NADH + (S)-Methylmalonate semialdehyde | cytosol | 1.1.1.35 | - | -
ACLS: Acetolactate synthase | H+ + 2 Pyruvate → (S)-2-Acetolactate + CO2 | cytosol | 2.2.1.6 | (WP_006602607.1 and WP_006602925.1) or (WP_006602925.1 and WP_006602926.1) | -
KARA1: Ketol-acid reductoisomerase (2,3-dihydroxy-3-methylbutanoate) | (R)-2,3-Dihydroxy-3-methylbutanoate + NADP+ ⇌ (S)-2-Acetolactate + H+ + NADPH | cytosol | 1.1.1.86 | WP_006602924.1 | -
ACOADH2: Acyl CoA dehydrogenase  isobutyryl CoA | O2 + 2 Isobutyryl-CoA → 2 H2O + 2 2-Methylprop-2-enoyl-CoA | cytosol | 1.3.99.2 | WP_006601597.1 or WP_040900684.1 | -
DHAD1: Dihydroxy-acid dehydratase (2,3-dihydroxy-3-methylbutanoate) | (R)-2,3-Dihydroxy-3-methylbutanoate → 3-Methyl-2-oxobutanoate + H2O | cytosol | 4.2.1.9 | WP_006603995.1 | -
IPPS: 2-isopropylmalate synthase | 3-Methyl-2-oxobutanoate + Acetyl-CoA + H2O → 3-Carboxy-3-hydroxy-4-methylpentanoate + CoA + H+ | cytosol | 2.3.3.13 | WP_006602904.1 or WP_006605708.1 | -
IPPMIb: 2-isopropylmalate hydratase | 2-Isopropylmaleate + H2O ⇌ 3-Carboxy-3-hydroxy-4-methylpentanoate | cytosol | 4.2.1.33 | WP_006602882.1 and WP_006602883.1 | -
VALDHr: Valine dehydrogenase | H2O + NAD+ + L-Valine ⇌ 3-Methyl-2-oxobutanoate + H+ + NADH + Ammonium | cytosol | 1.4.1.23, 1.4.1.9 | WP_006604680.1 | -
VALTA: Valine transaminase | 2-Oxoglutarate + L-Valine ⇌ 3-Methyl-2-oxobutanoate + L-Glutamate | cytosol | 2.6.1.6 | WP_006602912.1 or WP_006607514.1 | -
ILETA: Isoleucine transaminase | 2-Oxoglutarate + L-Isoleucine ⇌ (S)-3-Methyl-2-oxopentanoate + L-Glutamate | cytosol | 2.6.1.42 | WP_006602912.1 or WP_006607514.1 | -
LEUTA: Leucine transaminase | 2-Oxoglutarate + L-Leucine ⇌ 4-Methyl-2-oxopentanoate + L-Glutamate | cytosol | 2.6.1.67 | WP_006602912.1 or WP_006607514.1 | -
LLEUDr: L leucine dehydrogenase | H2O + L-Leucine + NAD+ ⇌ 4-Methyl-2-oxopentanoate + H+ + NADH + Ammonium | cytosol | 1.4.1.9 | WP_006604680.1 | -
IPMD: 3-isopropylmalate dehydrogenase | 3-Carboxy-2-hydroxy-4-methylpentanoate + NAD+ → 3-Carboxy-4-methyl-2-oxopentanoate + H+ + NADH | cytosol | 1.1.1.85 | WP_006602913.1 | -
OMCDC: 2-Oxo-4-methyl-3-carboxypentanoate decarboxylation | 3-Carboxy-4-methyl-2-oxopentanoate + H+ → 4-Methyl-2-oxopentanoate + CO2 | cytosol | 1.1.1.85 | none (spontaneous) | -
IPPMIa: 3-isopropylmalate dehydratase | 3-Carboxy-2-hydroxy-4-methylpentanoate ⇌ 2-Isopropylmaleate + H2O | cytosol | 4.2.1.33 | WP_006602882.1 and WP_006602883.1 | -
THRD_L: L-threonine deaminase | L-Threonine → 2-Oxobutanoate + Ammonium | cytosol | 4.3.1.19 | WP_006603483.1 or WP_006605786.1 | -
ACHBS: 2-aceto-2-hydroxybutanoate synthase | 2-Oxobutanoate + H+ + Pyruvate → (S)-2-Aceto-2-hydroxybutanoate + CO2 | cytosol | 2.2.1.6 | - | -
KARA2: Ketol-acid reductoisomerase (2-Acetolactate) | (S)-2-Aceto-2-hydroxybutanoate + H+ + NADPH ⇌ (R)-2,3-Dihydroxy-3-methylpentanoate + NADP+ | cytosol | 1.1.1.86 | WP_006602924.1 | -
DHAD2: Dihydroxy-acid dehydratase (2,3-dihydroxy-3-methylpentanoate) | (R)-2,3-Dihydroxy-3-methylpentanoate → (S)-3-Methyl-2-oxopentanoate + H2O | cytosol | 4.2.1.9 | WP_006603995.1 | -

Genes: WP_006602607.1, WP_006602925.1, WP_006602926.1, WP_006601597.1, WP_040900684.1, WP_006603995.1, WP_006602912.1, WP_006607514.1, WP_006602913.1, WP_006602882.1, WP_006602883.1, WP_006602904.1, WP_006605708.1, WP_006602924.1, WP_006604680.1, WP_006603483.1, WP_006605786.1